# Vesicle trafficking > post-Golgi trafficking > clathrin coated vesicle (CCV) machinery > TPLATE cargo co-adaptor complex > component LOLITA

Organism: Solanum tuberosum
Source: MapMan bin assignment (PLAZA 5.0)

Genes assigned to this bin (2):
- LOC102596407 (uncharacterized LOC102596407)
- LOC102594798 (uncharacterized LOC102594798)

Identifier: 22.3.1.7.3
Parent bin: Vesicle trafficking > post-Golgi trafficking > clathrin coated vesicle (CCV) machinery > TPLATE cargo co-adaptor complex
